Organism: Thiogranum longum. Proteins placed by automatic annotation (unreviewed entries).

Sub-pathway: N(2)-acetyl-L-ornithine from L-glutamate
Step 1 of 4: amino-acid N-acetyltransferase (EC 2.3.1.1). Genes: argA (DFR30_2624, A0A4R1HBG3)
  L-glutamate + acetyl-CoA = N-acetyl-L-glutamate + CoA + H(+) [RHEA:24292]
Step 1 of 4: amino-acid N-acetyltransferase (EC 2.3.1.1); glutamate N-acetyltransferase (EC 2.3.1.35). Genes: argJ (DFR30_0555, A0A4R1H6F2)
  L-glutamate + acetyl-CoA = N-acetyl-L-glutamate + CoA + H(+) [RHEA:24292]
  N(2)-acetyl-L-ornithine + L-glutamate = N-acetyl-L-glutamate + L-ornithine [RHEA:15349]
Step 2 of 4: acetylglutamate kinase (EC 2.7.2.8). Genes: argB (DFR30_0340, A0A4R1HD03)
  N-acetyl-L-glutamate + ATP = N-acetyl-L-glutamyl 5-phosphate + ADP [RHEA:14629]
Step 3 of 4: N-acetyl-gamma-glutamyl-phosphate reductase (EC 1.2.1.38). Genes: argC (DFR30_2570, A0A4R1HG74)
  N-acetyl-L-glutamate 5-semialdehyde + phosphate + NADP(+) = N-acetyl-L-glutamyl 5-phosphate + NADPH + H(+) [RHEA:21588]
Step 4 of 4: acetylornithine transaminase (EC 2.6.1.11). Genes: argD (DFR30_2408, A0A4R1HAX2)
  N(2)-acetyl-L-ornithine + 2-oxoglutarate = N-acetyl-L-glutamate 5-semialdehyde + L-glutamate [RHEA:18049]

Sub-pathway: carbamoyl phosphate from bicarbonate
Step 1 of 1: carbamoyl-phosphate synthase (glutamine-hydrolyzing) (EC 6.3.5.5). Genes: carA (DFR30_1964, A0A4R1HDB6)
  hydrogencarbonate + L-glutamine + 2 ATP + H2O = carbamoyl phosphate + L-glutamate + 2 ADP + phosphate + 2 H(+) [RHEA:18633]
  L-glutamine + H2O = L-glutamate + NH4(+) [RHEA:15889]
Step 1 of 1: carbamoyl-phosphate synthase (glutamine-hydrolyzing) (EC 6.3.5.5); carbamoyl-phosphate synthase (ammonia) (EC 6.3.4.16). Genes: carB (DFR30_1963, A0A4R1HER0)
  hydrogencarbonate + L-glutamine + 2 ATP + H2O = carbamoyl phosphate + L-glutamate + 2 ADP + phosphate + 2 H(+) [RHEA:18633]
  hydrogencarbonate + NH4(+) + 2 ATP = carbamoyl phosphate + 2 ADP + phosphate + 2 H(+) [RHEA:18029]

Sub-pathway: L-arginine from L-ornithine and carbamoyl phosphate
Step 2 of 3: argininosuccinate synthase (EC 6.3.4.5). Genes: argG (DFR30_2391, A0A4R1HAW5)
  L-citrulline + L-aspartate + ATP = 2-(N(omega)-L-arginino)succinate + AMP + diphosphate + H(+) [RHEA:10932]
Step 3 of 3: argininosuccinate lyase (EC 4.3.2.1). Genes: argH (DFR30_0038, A0A4R1HC78)
  2-(N(omega)-L-arginino)succinate = fumarate + L-arginine [RHEA:24020]

Pathway: L-arginine biosynthesis (amino-acid biosynthesis) in Thiogranum longum.
